Fatty Acid Degradation in Hymenobacter radioresistens
Subsystem of KBase model GCF_000801315.1, a genome-scale metabolic model of Hymenobacter radioresistens. It holds 3 reactions and 8 genes.
The model file names no subsystems; reactions are grouped by the subsystem or pathway that their identifiers have in BiGG, VMH, KEGG or MetaCyc, so a group may be only a fragment of its pathway.

1. (S)-3-Hydroxybutanoyl-CoA:NAD+ oxidoreductase, EC 1.1.1.211, 1.1.1.35
   NAD + (S)-3-Hydroxybutyryl-CoA <=> NADH + H+ + Acetoacetyl-CoA  (cytosol)
   Genes: PK28_RS03835

2. Acetyl-CoA:acetyl-CoA C-acetyltransferase, EC 2.3.1.9
   2 Acetyl-CoA <=> CoA + Acetoacetyl-CoA  (cytosol)
   Genes: (PK28_RS03840 and PK28_RS02175) or (PK28_RS08655 and PK28_RS02175 and PK28_RS03840)

3. (S)-3-Hydroxybutanoyl-CoA hydro-lyase, EC 4.2.1.-, 4.2.1.17, 4.2.1.55
   (S)-3-Hydroxybutyryl-CoA <=> H2O + Crotonyl-CoA  (cytosol)
   Genes: PK28_RS06775 and PK28_RS16185 and PK28_RS09005 and PK28_RS02775